# Vesicle trafficking > post-Golgi trafficking > vacuolar protein sorting > storage vacuole sorting receptor (RMR)

Organism: Durio zibethinus
Source: MapMan bin assignment (PLAZA 5.0)

Genes assigned to this bin (3):
- Duzib116G0724
- Duzib147G0432
- Duzib177G0003

Identifier: 22.3.3.2
Parent bin: Vesicle trafficking > post-Golgi trafficking > vacuolar protein sorting
